Ttk
Organism: Rattus norvegicus (translated from human by orthology)
Modification: phosphorylation
Evidence: text mining, prediction, high-throughput screens or automatic expansion of pathway diagrams; not curated as such by hand; the effect may be indirect

Proteins and sites reported downstream:
- Eif2s1: Ser58 [PhosphoNetworks]
- Rbbp5: Ser497 [PhosphoNetworks]
- Smad2: Ser465 [REACH; PMID 19120698]; Ser467 [REACH; PMID 19120698]
- Tpr: Thr1390 [REACH; PMID 31913420]